Pathway: D-Amino acid metabolism - Pseudomonas hygromyciniae
KEGG pathway phyg00470
Organism: Pseudomonas hygromyciniae (Prokaryotes > Bacteria > other Gammaproteobacteria > Pseudomonas)
Projected from a reference pathway through KEGG orthologs, so not all of it need apply to this organism.
Only part of this genome's gene assignments is listed here.
Class: Metabolism > Metabolism of other amino acids

Reactions:
  L-Arginine <=> D-Arginine (R00567, EC 5.1.1.10). Catalysed by amino-acid racemase: JTY93_25265.
  L-Alanine <=> D-Alanine (R00401, EC 5.1.1.1). Catalysed by alanine racemase: alr (JTY93_26645).
  L-Glutamine <=> D-Glutamine (R00579, EC 5.1.1.10). Catalysed by amino-acid racemase: JTY93_25265.
  L-Glutamate <=> D-Glutamate (R00260, EC 5.1.1.3). Catalysed by glutamate racemase: JTY93_04380.
  L-Serine <=> D-Serine (R00589, EC 5.1.1.10). Catalysed by amino-acid racemase: JTY93_25265.
  D-Serine <=> Pyruvate. D-Serine <=> Pyruvate + Ammonia (R00221, EC 4.3.1.18). Catalysed by D-serine dehydratase: JTY93_03465.
  L-Ornithine <=> D-Ornithine (R00672, EC 5.1.1.10). Catalysed by amino-acid racemase: JTY93_25265.
  L-Cysteine <=> D-Cysteine (R00903, EC 5.1.1.10). Catalysed by amino-acid racemase: JTY93_25265.
  D-Cysteine => Pyruvate. D-Cysteine + H2O <=> Hydrogen sulfide + Ammonia + Pyruvate (R01874, EC 4.4.1.15). Catalysed by D-cysteine desulfhydrase: JTY93_01105.
  LL-2,6-Diaminoheptanedioate <=> meso-2,6-Diaminoheptanedioate (R02735, EC 5.1.1.7). Catalysed by diaminopimelate epimerase: dapF (JTY93_11230).
  meso-2,6-Diaminoheptanedioate => L-Lysine. meso-2,6-Diaminoheptanedioate <=> L-Lysine + CO2 (R00451, EC 4.1.1.20). Catalysed by diaminopimelate decarboxylase: JTY93_10265.
  L-Lysine <=> D-Lysine (R00460, EC 5.1.1.10). Catalysed by amino-acid racemase: JTY93_25265.
